Phytoene biosynthesis in Micromonospora wenchangensis

Class: Carotenoid biosynthesis. Proteins placed by automatic annotation (unreviewed entries).

Other members. Genes: B5D80_01820 (A0A246RT40)
